Pathway: Histidine metabolism - Erythrobacter litoralis DSM 8509
KEGG pathway elq00340
Organism: Erythrobacter litoralis DSM 8509 (Prokaryotes > Bacteria > Alphaproteobacteria > Erythrobacter)
Genes are placed on KEGG's reference pathway by orthology. The organism may not use every step.
Class: Metabolism > Amino acid metabolism

Histidine biosynthesis, PRPP => histidine (module M00026, complete in this genome)
1) 5-Phospho-alpha-D-ribose 1-diphosphate <=> 1-(5-Phospho-D-ribosyl)-ATP. 1-(5-Phospho-D-ribosyl)-ATP + Diphosphate <=> ATP + 5-Phospho-alpha-D-ribose 1-diphosphate (R01071, EC 2.4.2.17). Catalysed by ATP phosphoribosyltransferase: Ga0102493_113109; ATP phosphoribosyltransferase regulatory subunit: Ga0102493_11129.
2) 1-(5-Phospho-D-ribosyl)-ATP => Phosphoribosyl-AMP. 1-(5-Phospho-D-ribosyl)-ATP + H2O <=> Phosphoribosyl-AMP + Diphosphate (R04035, EC 3.6.1.31). Catalysed by phosphoribosyl-ATP pyrophosphohydrolase: Ga0102493_111713.
3) Phosphoribosyl-AMP => 5-(5-Phospho-D-ribosylaminoformimino)-1-(5-phosphoribosyl)-imidazole-4-carboxamide. Phosphoribosyl-AMP + H2O <=> 5-(5-Phospho-D-ribosylaminoformimino)-1-(5-phosphoribosyl)-imidazole-4-carboxamide (R04037, EC 3.5.4.19). Catalysed by phosphoribosyl-AMP cyclohydrolase: Ga0102493_112571.
4) 5-(5-Phospho-D-ribosylaminoformimino)-1-(5-phosphoribosyl)-imidazole-4-carboxamide <=> N-(5'-Phospho-D-1'-ribulosylformimino)-5-amino-1-(5''-phospho-D-ribosyl)-4-imidazolecarboxamide (R04640, EC 5.3.1.16). Catalysed by phosphoribosylformimino-5-aminoimidazole carboxamide ribotide isomerase: Ga0102493_111710.
5) N-(5'-Phospho-D-1'-ribulosylformimino)-5-amino-1-(5''-phospho-D-ribosyl)-4-imidazolecarboxamide => D-erythro-1-(Imidazol-4-yl)glycerol 3-phosphate. N-(5'-Phospho-D-1'-ribulosylformimino)-5-amino-1-(5''-phospho-D-ribosyl)-4-imidazolecarboxamide + L-Glutamine <=> D-erythro-1-(Imidazol-4-yl)glycerol 3-phosphate + 1-(5'-Phosphoribosyl)-5-amino-4-imidazolecarboxamide + L-Glutamate (R04558, EC 4.3.2.10). Catalysed by imidazole glycerol-phosphate synthase subunit HisF: Ga0102493_111712; imidazole glycerol-phosphate synthase subunit HisH: Ga0102493_111709.
6) D-erythro-1-(Imidazol-4-yl)glycerol 3-phosphate => 3-(Imidazol-4-yl)-2-oxopropyl phosphate. D-erythro-1-(Imidazol-4-yl)glycerol 3-phosphate <=> 3-(Imidazol-4-yl)-2-oxopropyl phosphate + H2O (R03457, EC 4.2.1.19). Catalysed by imidazoleglycerol-phosphate dehydratase: Ga0102493_111708.
7) 3-(Imidazol-4-yl)-2-oxopropyl phosphate <=> L-Histidinol phosphate. L-Histidinol phosphate + 2-Oxoglutarate <=> 3-(Imidazol-4-yl)-2-oxopropyl phosphate + L-Glutamate (R03243, EC 2.6.1.9). Catalysed by histidinol-phosphate aminotransferase: Ga0102493_111932, Ga0102493_11541.
8) L-Histidinol phosphate => L-Histidinol. L-Histidinol phosphate + H2O <=> L-Histidinol + Orthophosphate (R03013, EC 3.1.3.15). Catalysed by histidinol-phosphatase: Ga0102493_111164.
9) L-Histidinol => L-Histidinal. L-Histidinol + NAD+ <=> L-Histidinal + NADH + H+ (R03012, EC 1.1.1.23). Catalysed by histidinol dehydrogenase: Ga0102493_113110.
10) L-Histidinal => L-Histidine. L-Histidinal + H2O + NAD+ <=> L-Histidine + NADH + H+ (R01163, EC 1.1.1.23). Catalysed by histidinol dehydrogenase: Ga0102493_113110.

Further reactions
* L-Glutamate + L-Cysteine => gamma-L-Glutamyl-L-cysteine. ATP + L-Glutamate + L-Cysteine <=> ADP + Orthophosphate + gamma-L-Glutamyl-L-cysteine (R00894, EC 6.3.2.2). Catalysed by glutamate---cysteine ligase: Ga0102493_113054.
* L-Histidine => Hercynine. L-Histidine + 3 S-Adenosyl-L-methionine + H+ <=> Hercynine + 3 S-Adenosyl-L-homocysteine (R01169, EC 2.1.1.44). Catalysed by L-histidine Nalpha-methyltransferase: Ga0102493_112097.

Modules complete in this genome
* Histidine biosynthesis, PRPP => histidine (M00026)
